Nucleotides in Bartonella vinsonii subsp berkhoffii str Winnie
Subsystem of EMBL GEMs Bartonella vinsonii subsp berkhoffii str Winnie, a genome-scale metabolic model of Bartonella vinsonii subsp berkhoffii str Winnie. It holds 3 reactions and 1 gene.
The model file names no subsystems; reactions are grouped by the subsystem or pathway that their identifiers have in BiGG, VMH, KEGG or MetaCyc, so a group may be only a fragment of its pathway.

reaction | equation | compartment | EC | gene rule | PMID
Adenylate kinase (d form) | DAMP + DATP <-> 2 DADP | cytosol | - | WP_015399165.1 | -
Adenylate kinase | CMP + CTP <-> 2 CDP | cytosol | - | WP_015399165.1 | -
Adenylate kinase | CTP + DCMP <-> CDP + DCDP | cytosol | - | WP_015399165.1 | -